Pathway: Citrate cycle (TCA cycle) - Pseudomonas phytophila
KEGG pathway ppao00020
Organism: Pseudomonas phytophila (Prokaryotes > Bacteria > other Gammaproteobacteria > Pseudomonas)
The steps and any description are KEGG's general ones. This genome's genes are matched to them by orthology.
Class: Metabolism > Carbohydrate metabolism

The citrate cycle (TCA cycle, Krebs cycle) is an important aerobic pathway for the final steps of the oxidation of carbohydrates and fatty acids. The cycle starts with acetyl-CoA, the activated form of acetate, derived from glycolysis and pyruvate oxidation for carbohydrates and from beta oxidation of fatty acids. The two-carbon acetyl group in acetyl-CoA is transferred to the four-carbon compound of oxaloacetate to form the six-carbon compound of citrate. In a series of reactions two carbons in citrate are oxidized to CO2 and the reaction pathway supplies NADH for use in the oxidative phosphorylation and other metabolic processes. The pathway also supplies important precursor metabolites including 2-oxoglutarate. At the end of the cycle the remaining four-carbon part is transformed back to oxaloacetate. According to the genome sequence data, many organisms seem to lack genes for the full cycle, but contain genes for specific segments.

Citrate cycle (TCA cycle, Krebs cycle) (module M00009, complete in this genome):
1) Acetyl-CoA + Oxaloacetate <=> Citrate. Citrate + CoA <=> Acetyl-CoA + H2O + Oxaloacetate (R00351, EC 2.3.3.1, 2.3.3.5). Catalysed by citrate synthase: gltA (K3169_18760); 2-methylcitrate synthase: prpC (K3169_12325).
2) Citrate <=> Isocitrate. Citrate <=> cis-Aconitate + H2O (R01325, EC 4.2.1.3). Catalysed by aconitate hydratase 2 / 2-methylisocitrate dehydratase: acnB (K3169_09930); aconitate hydratase A / 2-methylisocitrate dehydratase: acnA (K3169_10915). Then: Isocitrate <=> cis-Aconitate + H2O (R01900, EC 4.2.1.3). Catalysed by aconitate hydratase 2 / 2-methylisocitrate dehydratase: acnB; aconitate hydratase A / 2-methylisocitrate dehydratase: acnA. Alternatively: Citrate <=> Isocitrate (R01324, EC 4.2.1.3). Catalysed by aconitate hydratase 2 / 2-methylisocitrate dehydratase: acnB; aconitate hydratase A / 2-methylisocitrate dehydratase: acnA.
3) Isocitrate => 2-Oxoglutarate. Isocitrate + NADP+ <=> Oxalosuccinate + NADPH + H+ (R01899, EC 1.1.1.42). Catalysed by isocitrate dehydrogenase: K3169_19860. Then: Oxalosuccinate <=> 2-Oxoglutarate + CO2 (R00268, EC 1.1.1.42). Catalysed by isocitrate dehydrogenase: K3169_19860. Alternatively: Isocitrate + NADP+ <=> 2-Oxoglutarate + CO2 + NADPH + H+ (R00267, EC 1.1.1.42). Catalysed by isocitrate dehydrogenase: K3169_19860.
4) 2-Oxoglutarate + Enzyme N6-(lipoyl)lysine => [Dihydrolipoyllysine-residue succinyltransferase] S-succinyldihydrolipoyllysine. 2-Oxoglutarate + Thiamin diphosphate <=> 3-Carboxy-1-hydroxypropyl-ThPP + CO2 (R00621, EC 1.2.4.2). Catalysed by 2-oxoglutarate dehydrogenase E1 component: K3169_18735. Then: 3-Carboxy-1-hydroxypropyl-ThPP + Enzyme N6-(lipoyl)lysine <=> [Dihydrolipoyllysine-residue succinyltransferase] S-succinyldihydrolipoyllysine + Thiamin diphosphate (R03316, EC 1.2.4.2). Catalysed by 2-oxoglutarate dehydrogenase E1 component: K3169_18735. Alternatively: 2-Oxoglutarate + Enzyme N6-(lipoyl)lysine <=> [Dihydrolipoyllysine-residue succinyltransferase] S-succinyldihydrolipoyllysine + CO2 (R01700, EC 1.2.4.2). Catalysed by 2-oxoglutarate dehydrogenase E1 component: K3169_18735.
5) [Dihydrolipoyllysine-residue succinyltransferase] S-succinyldihydrolipoyllysine <=> Succinyl-CoA + Enzyme N6-(dihydrolipoyl)lysine. Succinyl-CoA + Enzyme N6-(dihydrolipoyl)lysine <=> CoA + [Dihydrolipoyllysine-residue succinyltransferase] S-succinyldihydrolipoyllysine (R02570, EC 2.3.1.61). Catalysed by 2-oxoglutarate dehydrogenase E2 component (dihydrolipoamide succinyltransferase): odhB (K3169_18730).
6) Enzyme N6-(dihydrolipoyl)lysine <=> Enzyme N6-(lipoyl)lysine. Enzyme N6-(dihydrolipoyl)lysine + NAD+ <=> Enzyme N6-(lipoyl)lysine + NADH + H+ (R07618, EC 1.8.1.4). Catalysed by dihydrolipoyl dehydrogenase: lpdA (K3169_18725), lpdA (K3169_28985).
7) Succinyl-CoA <=> Succinate. ATP + Succinate + CoA <=> ADP + Orthophosphate + Succinyl-CoA (R00405, EC 6.2.1.5). Catalysed by succinyl-CoA synthetase alpha subunit: sucD (K3169_18715); succinyl-CoA synthetase beta subunit: sucC (K3169_18720). Alternatively: Succinyl-CoA + Acetate <=> Acetyl-CoA + Succinate (R10343, EC 2.8.3.18). Catalysed by succinyl-CoA:acetate CoA-transferase: K3169_28525.
8) Succinate <=> Fumarate. Quinone + Succinate <=> Hydroquinone + Fumarate (R02164, EC 1.3.5.1). Catalysed by succinate dehydrogenase flavoprotein subunit: sdhA (K3169_18745); succinate dehydrogenase iron-sulfur subunit: K3169_18740; succinate dehydrogenase cytochrome b subunit: sdhC (K3169_18755); succinate dehydrogenase membrane anchor subunit: sdhD (K3169_18750).
9) Fumarate <=> (S)-Malate. (S)-Malate <=> Fumarate + H2O (R01082, EC 4.2.1.2). Catalysed by fumarate hydratase, class I: K3169_06000; fumarate hydratase, class II: K3169_05340, K3169_22245.
10) (S)-Malate => Oxaloacetate. (S)-Malate + Quinone <=> Oxaloacetate + Hydroquinone (R00361, EC 1.1.5.4). Catalysed by malate dehydrogenase (quinone): mqo (K3169_13080), mqo (K3169_24095).

Pyruvate oxidation, pyruvate => acetyl-CoA (module M00307, complete in this genome):
1) Pyruvate + Thiamin diphosphate => 2-(alpha-Hydroxyethyl)thiamine diphosphate. Pyruvate + Thiamin diphosphate <=> 2-(alpha-Hydroxyethyl)thiamine diphosphate + CO2 (R00014, EC 1.2.4.1). Catalysed by pyruvate dehydrogenase E1 component: aceE (K3169_03355).
2) 2-(alpha-Hydroxyethyl)thiamine diphosphate + Enzyme N6-(lipoyl)lysine <=> [Dihydrolipoyllysine-residue acetyltransferase] S-acetyldihydrolipoyllysine + Thiamin diphosphate (R03270, EC 1.2.4.1). Catalysed by pyruvate dehydrogenase E1 component: aceE.
3) [Dihydrolipoyllysine-residue acetyltransferase] S-acetyldihydrolipoyllysine <=> Acetyl-CoA + Enzyme N6-(dihydrolipoyl)lysine. Acetyl-CoA + Enzyme N6-(dihydrolipoyl)lysine <=> CoA + [Dihydrolipoyllysine-residue acetyltransferase] S-acetyldihydrolipoyllysine (R02569, EC 2.3.1.12). Catalysed by pyruvate dehydrogenase E2 component (dihydrolipoyllysine-residue acetyltransferase): aceF (K3169_03350).
Alternative to steps 1-3: Pyruvate => Acetyl-CoA. Pyruvate + CoA + NAD+ <=> Acetyl-CoA + CO2 + NADH + H+ (R00209, EC 1.2.1.104). Catalysed by pyruvate dehydrogenase E1 component: aceE; dihydrolipoyl dehydrogenase: lpdA; pyruvate dehydrogenase E2 component (dihydrolipoyllysine-residue acetyltransferase): aceF.
4) Enzyme N6-(dihydrolipoyl)lysine <=> Enzyme N6-(lipoyl)lysine. Reaction R07618 (lpdA), as in step 6 of module M00009.

Further reactions:
Oxaloacetate => Phosphoenolpyruvate. ATP + Oxaloacetate <=> ADP + Phosphoenolpyruvate + CO2 (R00341, EC 4.1.1.49). Catalysed by phosphoenolpyruvate carboxykinase (ATP): K3169_28120.
Pyruvate => Oxaloacetate. ATP + Pyruvate + HCO3- <=> ADP + Orthophosphate + Oxaloacetate (R00344, EC 6.4.1.1). Catalysed by pyruvate carboxylase subunit A: K3169_28830; pyruvate carboxylase subunit B: oadA (K3169_28825).

Modules complete in this genome:
Citrate cycle, first carbon oxidation, oxaloacetate => 2-oxoglutarate (M00010)
Citrate cycle, second carbon oxidation, 2-oxoglutarate => oxaloacetate (M00011)
Gluconeogenesis, oxaloacetate => fructose-6P (M00003)
Citrate cycle (TCA cycle, Krebs cycle) (M00009)
Pyruvate oxidation, pyruvate => acetyl-CoA (M00307)
Methylcitrate cycle (M00982)
